Oxidative phosphorylation in Halopolyspora algeriensis

Class: Energy metabolism. Proteins placed by automatic annotation (unreviewed entries).

Member: cytochrome-c oxidase (EC 7.1.1.9). Genes: DFQ14_108144 (A0A368VN25), DFQ14_101326 (A0A368W2S1)
  4 Fe(II)-[cytochrome c] + O2 + 8 H(+)(in) = 4 Fe(III)-[cytochrome c] + 2 H2O + 4 H(+)(out) [RHEA:11436]
